One subsystem of 2763656.3 (emmamglass/ProbioticsAndWomensHealth), a genome-scale metabolic model of Guopingia tenuis: 5 reactions and 4 genes.
The model file names no subsystems; reactions are grouped by the subsystem or pathway that their identifiers have in BiGG, VMH, KEGG or MetaCyc, so a group may be only a fragment of its pathway.
The model names genes by KEGG entries, such as bagr:BA6348_25795. These are probably homologs, not this organism's own genes.

1. (5-Glutamyl)-peptide:amino-acid 5-glutamyltransferase, EC 2.3.2.2
   L-3-Cyanoalanine + L-Glutamate <-> gamma-Glutamyl-beta-cyanoalanine + H2O  (cytosol)
   Genes: bagr:BA6348_25795

2. alpha-Aminopropiononitrile aminohydrolase, EC 3.5.5.1
   alpha-Aminopropiononitrile + 2 H2O + H+ <-> NH3 + D-Alanine  (cytosol)
   Genes: lrs:PX52LOC_04805

3. gamma-Amino-gamma-cyanobutanoate aminohydrolase, EC 3.5.5.1
   4-Amino-4-cyanobutanoic acid + 2 H2O <-> NH3 + D-Glutamate  (cytosol)
   Genes: lrs:PX52LOC_04805

4. (R)-Prunasin beta-D-glucohydrolase, EC 3.2.1.118
   H2O + (R)-Prunasin <-> Mandelonitrile + ALPHA-D-GLUCOSE  (cytosol)
   Genes: now:GBF35_11770 or noa:BKM31_32915

5. amygdalin beta-glucosidase, EC 3.2.1.117
   (R)-Prunasin + ALPHA-D-GLUCOSE <-> (R)-Amygdalin + H2O  (cytosol)
   Genes: now:GBF35_11770 or noa:BKM31_32915

Genes: bagr:BA6348_25795, lrs:PX52LOC_04805, now:GBF35_11770, noa:BKM31_32915

Subsystem: Cyanoamino acid metabolism